A KEGG organism pathway
Organism: Phytohabitans flavus (Prokaryotes > Bacteria > Actinomycetota > Phytohabitans)
The steps and any description are KEGG's general ones. This genome's genes are matched to them by orthology.

Reaction sequence 1
1. Pyruvate + Thiamin diphosphate => 2-(alpha-Hydroxyethyl)thiamine diphosphate. Pyruvate + Thiamin diphosphate <=> 2-(alpha-Hydroxyethyl)thiamine diphosphate + CO2 (R00014, EC 1.2.4.1). Catalysed by pyruvate dehydrogenase E1 component: Pflav_054470.
2. 2-(alpha-Hydroxyethyl)thiamine diphosphate + Enzyme N6-(lipoyl)lysine <=> [Dihydrolipoyllysine-residue acetyltransferase] S-acetyldihydrolipoyllysine + Thiamin diphosphate (R03270, EC 1.2.4.1). Catalysed by pyruvate dehydrogenase E1 component: Pflav_054470.
3. [Dihydrolipoyllysine-residue acetyltransferase] S-acetyldihydrolipoyllysine => Acetyl-CoA + Enzyme N6-(dihydrolipoyl)lysine. Acetyl-CoA + Enzyme N6-(dihydrolipoyl)lysine <=> CoA + [Dihydrolipoyllysine-residue acetyltransferase] S-acetyldihydrolipoyllysine (R02569, EC 2.3.1.12). Catalysed by pyruvate dehydrogenase E2 component (dihydrolipoyllysine-residue acetyltransferase): sucB (Pflav_053780).
Alternative to steps 1-3: Pyruvate => Acetyl-CoA. Pyruvate + CoA + NAD+ <=> Acetyl-CoA + CO2 + NADH + H+ (R00209, EC 1.2.1.104). Catalysed by pyruvate dehydrogenase E1 component: Pflav_054470; dihydrolipoyl dehydrogenase: pdhD_2 (Pflav_053760), pdhD_1 (Pflav_036690); pyruvate dehydrogenase E2 component (dihydrolipoyllysine-residue acetyltransferase): sucB.
4. Enzyme N6-(dihydrolipoyl)lysine <=> Enzyme N6-(lipoyl)lysine. Enzyme N6-(dihydrolipoyl)lysine + NAD+ <=> Enzyme N6-(lipoyl)lysine + NADH + H+ (R07618, EC 1.8.1.4). Catalysed by dihydrolipoyl dehydrogenase: pdhD_2, pdhD_1.

Reaction sequence 2
1. Octanoyl-[acp] => [Lipoyl-carrier protein E2]-N6-octanoyl-L-lysine. Octanoyl-[acp] + Lipoyl-carrier protein E2 <=> [Lipoyl-carrier protein E2]-N6-octanoyl-L-lysine + Acyl-carrier protein (R12427, EC 2.3.1.181). Catalysed by lipoyl(octanoyl) transferase: lipB (Pflav_053860).
2. [Lipoyl-carrier protein E2]-N6-octanoyl-L-lysine => Enzyme N6-(dihydrolipoyl)lysine. [Lipoyl-carrier protein E2]-N6-octanoyl-L-lysine + [Fe-S] cluster scaffold protein carrying a [4Fe-4S]2+ cluster + 2 S-Adenosyl-L-methionine + 2 Reduced [2Fe-2S] ferredoxin + 8 H+ <=> Enzyme N6-(dihydrolipoyl)lysine + [Fe-S] cluster scaffold protein + 2 Hydrogen sulfide + 4 Fe2+ + 2 L-Methionine + 2 5'-Deoxyadenosine + 2 Oxidized [2Fe-2S] ferredoxin (R12423, EC 2.8.1.8). Catalysed by lipoyl synthase: lipA (Pflav_053880).
3. From the substrate of step 1: Octanoyl-[acp] => [Glycine cleavage system H]-N6-octanoyl-L-lysine. Octanoyl-[acp] + Glycine cleavage system H <=> [Glycine cleavage system H]-N6-octanoyl-L-lysine + Acyl-carrier protein (R12428, EC 2.3.1.181). Catalysed by lipoyl(octanoyl) transferase: lipB.
4. [Glycine cleavage system H]-N6-octanoyl-L-lysine => Dihydrolipoylprotein. [Glycine cleavage system H]-N6-octanoyl-L-lysine + [Fe-S] cluster scaffold protein carrying a [4Fe-4S]2+ cluster + 2 S-Adenosyl-L-methionine + 2 Reduced [2Fe-2S] ferredoxin + 8 H+ <=> Dihydrolipoylprotein + [Fe-S] cluster scaffold protein + 2 Hydrogen sulfide + 4 Fe2+ + 2 L-Methionine + 2 5'-Deoxyadenosine + 2 Oxidized [2Fe-2S] ferredoxin (R12424, EC 2.8.1.8). Catalysed by lipoyl synthase: lipA.

Reaction sequence 3
1. Glycine + Lipoylprotein <=> [Protein]-S8-aminomethyldihydrolipoyllysine + CO2 (R03425, EC 1.4.4.2). Catalysed by glycine cleavage system P protein (glycine dehydrogenase): gcvP (Pflav_035540).
2. [Protein]-S8-aminomethyldihydrolipoyllysine + Tetrahydrofolate <=> Dihydrolipoylprotein + 5,10-Methylenetetrahydrofolate + Ammonia (R04125, EC 2.1.2.10). Catalysed by glycine cleavage system T protein (aminomethyltransferase): gcvT (Pflav_053730).
3. Dihydrolipoylprotein <=> Lipoylprotein. Dihydrolipoylprotein + NAD+ <=> Lipoylprotein + NADH + H+ (R03815, EC 1.8.1.4). Catalysed by dihydrolipoyl dehydrogenase: pdhD_2, pdhD_1.
4. From the substrate of step 2: Glycine + Tetrahydrofolate => Ammonia + 5,10-Methylenetetrahydrofolate. Glycine + Tetrahydrofolate + NAD+ <=> 5,10-Methylenetetrahydrofolate + Ammonia + CO2 + NADH + H+ (R01221, EC 1.4.1.27). Catalysed by glycine cleavage system P protein (glycine dehydrogenase): gcvP; dihydrolipoyl dehydrogenase: pdhD_2, pdhD_1; glycine cleavage system T protein (aminomethyltransferase): gcvT; glycine cleavage system H protein: gcvH (Pflav_035600).

Further reactions
Links Enzyme N6-(dihydrolipoyl)lysine + 2-Methylpropanoyl-CoA and [Dihydrolipoyllysine-residue (2-methylpropanoyl)transferase] S-(2-methylpropanoyl)dihydrolipoyllysine. 2-Methylpropanoyl-CoA + Enzyme N6-(dihydrolipoyl)lysine <=> CoA + [Dihydrolipoyllysine-residue (2-methylpropanoyl)transferase] S-(2-methylpropanoyl)dihydrolipoyllysine (R02662, EC 2.3.1.168). Catalysed by 2-oxoisovalerate dehydrogenase E2 component (dihydrolipoyl transacylase): Pflav_022370, Pflav_069110.
Links Enzyme N6-(dihydrolipoyl)lysine + (S)-2-Methylbutanoyl-CoA and [Dihydrolipoyllysine-residue (2-methylpropanoyl)transferase] S-(2-methylbutanoyl)dihydrolipoyllysine. (S)-2-Methylbutanoyl-CoA + Enzyme N6-(dihydrolipoyl)lysine <=> CoA + [Dihydrolipoyllysine-residue (2-methylpropanoyl)transferase] S-(2-methylbutanoyl)dihydrolipoyllysine (R03174, EC 2.3.1.168). Catalysed by 2-oxoisovalerate dehydrogenase E2 component (dihydrolipoyl transacylase): Pflav_022370, Pflav_069110.
Links Enzyme N6-(dihydrolipoyl)lysine + 3-Methylbutanoyl-CoA and [Dihydrolipoyllysine-residue (2-methylpropanoyl)transferase] S-(3-methylbutanoyl)dihydrolipoyllysine. 3-Methylbutanoyl-CoA + Enzyme N6-(dihydrolipoyl)lysine <=> CoA + [Dihydrolipoyllysine-residue (2-methylpropanoyl)transferase] S-(3-methylbutanoyl)dihydrolipoyllysine (R04097, EC 2.3.1.168). Catalysed by 2-oxoisovalerate dehydrogenase E2 component (dihydrolipoyl transacylase): Pflav_022370, Pflav_069110.
2-Oxoglutarate + Thiamin diphosphate => 3-Carboxy-1-hydroxypropyl-ThPP. 2-Oxoglutarate + Thiamin diphosphate <=> 3-Carboxy-1-hydroxypropyl-ThPP + CO2 (R00621, EC 1.2.4.2). Catalysed by multifunctional 2-oxoglutarate metabolism enzyme: kgd (Pflav_081390).
3-Carboxy-1-hydroxypropyl-ThPP + Enzyme N6-(lipoyl)lysine <=> [Dihydrolipoyllysine-residue succinyltransferase] S-succinyldihydrolipoyllysine + Thiamin diphosphate (R03316, EC 1.2.4.2). Catalysed by multifunctional 2-oxoglutarate metabolism enzyme: kgd.
Links Thiamin diphosphate + 3-Methyl-2-oxobutanoic acid and 2-Methyl-1-hydroxypropyl-ThPP. 3-Methyl-2-oxobutanoic acid + Thiamin diphosphate <=> 2-Methyl-1-hydroxypropyl-ThPP + CO2 (R07599, EC 1.2.4.4). Catalysed by 2-oxoisovalerate dehydrogenase E1 component subunit alpha: Pflav_022340, pdhA (Pflav_069090); 2-oxoisovalerate dehydrogenase E1 component subunit beta: pdhB (Pflav_069100), Pflav_022360; 2-oxoisovalerate dehydrogenase E1 component: Pflav_054400.
Links 2-Methyl-1-hydroxypropyl-ThPP + Enzyme N6-(lipoyl)lysine and Thiamin diphosphate + [Dihydrolipoyllysine-residue (2-methylpropanoyl)transferase] S-(2-methylpropanoyl)dihydrolipoyllysine. 2-Methyl-1-hydroxypropyl-ThPP + Enzyme N6-(lipoyl)lysine <=> [Dihydrolipoyllysine-residue (2-methylpropanoyl)transferase] S-(2-methylpropanoyl)dihydrolipoyllysine + Thiamin diphosphate (R07600, EC 1.2.4.4). Catalysed by 2-oxoisovalerate dehydrogenase E1 component subunit alpha: Pflav_022340, pdhA; 2-oxoisovalerate dehydrogenase E1 component subunit beta: pdhB, Pflav_022360; 2-oxoisovalerate dehydrogenase E1 component: Pflav_054400.
Links Thiamin diphosphate + 4-Methyl-2-oxopentanoate and 3-Methyl-1-hydroxybutyl-ThPP. 4-Methyl-2-oxopentanoate + Thiamin diphosphate <=> 3-Methyl-1-hydroxybutyl-ThPP + CO2 (R07601, EC 1.2.4.4). Catalysed by 2-oxoisovalerate dehydrogenase E1 component subunit alpha: Pflav_022340, pdhA; 2-oxoisovalerate dehydrogenase E1 component subunit beta: pdhB, Pflav_022360; 2-oxoisovalerate dehydrogenase E1 component: Pflav_054400.
Links 3-Methyl-1-hydroxybutyl-ThPP + Enzyme N6-(lipoyl)lysine and Thiamin diphosphate + [Dihydrolipoyllysine-residue (2-methylpropanoyl)transferase] S-(3-methylbutanoyl)dihydrolipoyllysine. 3-Methyl-1-hydroxybutyl-ThPP + Enzyme N6-(lipoyl)lysine <=> [Dihydrolipoyllysine-residue (2-methylpropanoyl)transferase] S-(3-methylbutanoyl)dihydrolipoyllysine + Thiamin diphosphate (R07602, EC 1.2.4.4). Catalysed by 2-oxoisovalerate dehydrogenase E1 component subunit alpha: Pflav_022340, pdhA; 2-oxoisovalerate dehydrogenase E1 component subunit beta: pdhB, Pflav_022360; 2-oxoisovalerate dehydrogenase E1 component: Pflav_054400.
Links Thiamin diphosphate + (S)-3-Methyl-2-oxopentanoic acid and 2-Methyl-1-hydroxybutyl-ThPP. (S)-3-Methyl-2-oxopentanoic acid + Thiamin diphosphate <=> 2-Methyl-1-hydroxybutyl-ThPP + CO2 (R07603, EC 1.2.4.4). Catalysed by 2-oxoisovalerate dehydrogenase E1 component subunit alpha: Pflav_022340, pdhA; 2-oxoisovalerate dehydrogenase E1 component subunit beta: pdhB, Pflav_022360; 2-oxoisovalerate dehydrogenase E1 component: Pflav_054400.
Links 2-Methyl-1-hydroxybutyl-ThPP + Enzyme N6-(lipoyl)lysine and Thiamin diphosphate + [Dihydrolipoyllysine-residue (2-methylpropanoyl)transferase] S-(2-methylbutanoyl)dihydrolipoyllysine. 2-Methyl-1-hydroxybutyl-ThPP + Enzyme N6-(lipoyl)lysine <=> [Dihydrolipoyllysine-residue (2-methylpropanoyl)transferase] S-(2-methylbutanoyl)dihydrolipoyllysine + Thiamin diphosphate (R07604, EC 1.2.4.4). Catalysed by 2-oxoisovalerate dehydrogenase E1 component subunit alpha: Pflav_022340, pdhA; 2-oxoisovalerate dehydrogenase E1 component subunit beta: pdhB, Pflav_022360; 2-oxoisovalerate dehydrogenase E1 component: Pflav_054400.
[Dihydrolipoyllysine-residue succinyltransferase] S-succinyldihydrolipoyllysine => Succinyl-CoA + Enzyme N6-(dihydrolipoyl)lysine. Succinyl-CoA + Enzyme N6-(dihydrolipoyl)lysine <=> CoA + [Dihydrolipoyllysine-residue succinyltransferase] S-succinyldihydrolipoyllysine (R02570, EC 2.3.1.61). Catalysed by multifunctional 2-oxoglutarate metabolism enzyme: kgd.

Name of this pathway: Lipoic acid metabolism - Phytohabitans flavus
KEGG pathway pfla00785
Class: Metabolism > Metabolism of cofactors and vitamins

Modules complete in this genome
Glycine cleavage system (M00621)
Pyruvate oxidation, pyruvate => acetyl-CoA (M00307)
Lipoic acid biosynthesis, plants and bacteria, octanoyl-ACP => dihydrolipoyl-E2/H (M00881)
